# Carbohydrate metabolism > oxidative pentose phosphate pathway > non-oxidative phase > transaldolase

Organism: Zostera marina
Source: MapMan bin assignment (PLAZA 5.0)

Genes assigned to this bin (1):
- Zosma03g22120

Identifier: 3.9.2.4
Parent bin: Carbohydrate metabolism > oxidative pentose phosphate pathway > non-oxidative phase
